Enterobactin biosynthesis in Photobacterium ganghwense

Class: Siderophore biosynthesis. Proteins placed by automatic annotation (unreviewed entries).

Member. Genes: ABT57_17490 (A0A0J1H7S2)
  apo-[aryl-carrier protein] + CoA = holo-[aryl-carrier protein] + adenosine 3',5'-bisphosphate + H(+) [RHEA:48404]
  apo-[peptidyl-carrier protein] + CoA = holo-[peptidyl-carrier protein] + adenosine 3',5'-bisphosphate + H(+) [RHEA:46228]
